AGORA2 Serratia marcescens UCI88: Inositol phosphate metabolism
Organism: Serratia marcescens UCI88
8 reactions and 5 genes.

reaction | equation | compartment | EC | gene rule | PMID
2INSD: 2-Inosose dehydratase | 2-Inosose => D-2,3-Diketo 4-deoxy-epi-inositol + H2O | cytosol | 4.2.1.44 | Serratia_marcescens_UCI88__.RAST.CDS.4719 | -
DKDID: D-2,3-Diketo 4-deoxy-epi-inositol dehydratase | D-2,3-Diketo 4-deoxy-epi-inositol + H2O => 2-deoxy-5-keto-D-gluconic acid + H+ | cytosol | 3.7.1 | Serratia_marcescens_UCI88__.RAST.CDS.4722 | -
5DGCLURI: 5-deoxy-glucuronate isomerase (EC 5.3.1.-) | 5-Deoxy glucuronic acid <=> 2-deoxy-5-keto-D-gluconic acid | cytosol | 5.3.1.30 | Serratia_marcescens_UCI88__.RAST.CDS.4728 | -
D5KGK: 2-Deoxy-5-Keto-D-gluconate kinase | ATP + 2-deoxy-5-keto-D-gluconic acid => ADP + 6-phosphonato-5-dehydro-2-deoxy-D-gluconate(3-) + H+ | cytosol | 2.7.1.92 | Serratia_marcescens_UCI88__.RAST.CDS.4724 and Serratia_marcescens_UCI88__.RAST.CDS.4728 | -
DKDID2: D-2,3-Dikety 4-deoxy-epi-inisitol dehydratase | D-2,3-Diketo 4-deoxy-epi-inositol + H2O => 5-Deoxy glucuronic acid + H+ | cytosol | 3.7.1.22 | Serratia_marcescens_UCI88__.RAST.CDS.4722 | -
MI1PP: Myo-Inositol 1-Phosphatase | H2O + 1D-myo-inositol 1-phosphate(2-) => myo-inositol + phosphate | cytosol | 3.1.3.25 | Serratia_marcescens_UCI88__.RAST.CDS.3771 | -
MI3PP: Myo-Inositol 3-Phosphatase | H2O + 1D-myo-inositol 3-phosphate(2-) => myo-inositol + phosphate | cytosol | 3.1.3.25 | Serratia_marcescens_UCI88__.RAST.CDS.3771 | -
MI4PP: Myo-Inositol 4-Phosphatase | H2O + 1D-myo-inositol 4-phosphate(2-) => myo-inositol + phosphate | cytosol | 3.1.3.25 | Serratia_marcescens_UCI88__.RAST.CDS.3771 | -

Genes: Serratia_marcescens_UCI88__.RAST.CDS.4719, Serratia_marcescens_UCI88__.RAST.CDS.4728, Serratia_marcescens_UCI88__.RAST.CDS.4724, Serratia_marcescens_UCI88__.RAST.CDS.4722, Serratia_marcescens_UCI88__.RAST.CDS.3771